Gpr171
Organism: Mus musculus (translated from human by orthology)
Identifier: Q8BG55
Protein name: G protein-coupled receptor 171

Regulation collected from pathway and interaction resources:
1. Pcsk1n (ProSAAS) acts on Gpr171 [CellTalkDB, HPMR; PMID 31308196]
2. Foxp3 (Forkhead box protein P3) regulates transcription of Gpr171 [HTRIdb; PMID 20554955]